Target: Ptprn
Organism: Rattus norvegicus (translated from human by orthology)
Evidence: text mining, prediction, high-throughput screens or automatic expansion of pathway diagrams; not curated as such by hand
Identifier: A0A8I5ZW92

Text-mined or predicted regulation:
- Transcription factors without a cited paper, each regulates transcription of Ptprn: A0A8I5ZMQ8, Ets1, Fos, Foxp1, Hnf4a [PAZAR, DoRothEA confidence D]